A KEGG organism pathway
Organism: Citrobacter telavivensis (Prokaryotes > Bacteria > Enterobacteria > Citrobacter)
The steps and any description are KEGG's general ones. This genome's genes are matched to them by orthology.

Interactions and regulation (reference wiring, genes placed by orthology)
  ptsI activates ptsH group (ptsH, GBC03_04690 [ptsH], GBC03_22315 [ptsH], GBC03_27805 [ptsH]) by phosphorylation.
  ptsH group activates the complex of GBC03_11885 [crr] + ptsG, GBC03_22575 [nagE], the complex of malX/GBC03_18890 [malX] + GBC03_11885 [crr], GBC03_11230 [scrA], the complex of ascF + GBC03_11885 [crr], the complex of treB + GBC03_11885 [crr], GBC03_11885 [crr], the complex of celB group (celB, chbC, GBC03_04105 [celB], GBC03_08545 [celB]) + chbB group (chbB, GBC03_04100 [celA], GBC03_06160 [celA], GBC03_24360 [celA]) + chbA/GBC03_04115 [celC]/GBC03_06155 [celC], cmtB/GBC03_03625 [mtlA]/GBC03_26025 [mtlA], the complex of manZ/GBC03_24410 [manZ] + GBC03_15675 [manY]/GBC03_24415 [manY]/GBC03_25710 [manY] + manX/GBC03_25700 [manXa]/GBC03_24405 [manX], the complex of manZ + GBC03_06360 [sorA] + GBC03_06365 [sorB] + GBC03_06370 [sorF], the complex of agaV + GBC03_27865 [agaE] + GBC03_27860 [agaW] + GBC03_27870 [agaF], the complex of agaB + GBC03_27870 [agaF] + agaD + agaC, the complex of srlE/GBC03_13180 [srlE] + srlB/GBC03_13175 [srlB] + srlA/GBC03_13170 [srlA], the complex of GBC03_04660 [gatB]/GBC03_17005 [gatB]/GBC03_22345 [gatB] + GBC03_04665 [gatC]/GBC03_17000 [gatC]/GBC03_22340 [gatC] + GBC03_04655 [gatA]/GBC03_16990 [gatA], the complex of GBC03_05365 [ulaA] group (GBC03_05365 [ulaA], GBC03_12845 [ulaA], GBC03_21005 [ulaA], GBC03_23955 [ulaA]) + GBC03_05380 [ulaC] group (GBC03_05380 [ulaC], GBC03_12835 [ulaC], GBC03_21020 [ulaC], GBC03_23945 [ulaC]) + GBC03_05360 [ulaB] group (GBC03_05360 [ulaB], GBC03_12840 [ulaB], GBC03_21000 [ulaB], GBC03_23950 [ulaB]), the complex of GBC03_04065 [dgaB] + GBC03_04070 [dgaA] + GBC03_04055 [dgaD]/GBC03_25715 [dgaD] + GBC03_04060 [dgaC], GBC03_22350 [gatA] and GBC03_23320 [ptsG] by phosphorylation.
  The complex of GBC03_11885 [crr] + ptsG is linked to D-Glucose 6-phosphate (relation type not given).
  The complex of manZ/GBC03_24410 [manZ] + GBC03_15675 [manY]/GBC03_24415 [manY]/GBC03_25710 [manY] + manX/GBC03_25700 [manXa]/GBC03_24405 [manX] is linked to D-Mannose 6-phosphate (relation type not given).
  GBC03_23320 [ptsG] is linked to D-Glucose 6-phosphate (relation type not given).
  GBC03_22575 [nagE] is linked to N-Acetyl-D-glucosamine 6-phosphate (relation type not given).
  The complex of malX/GBC03_18890 [malX] + GBC03_11885 [crr] is linked to Maltose 6'-phosphate/D-Glucose 6-phosphate (relation type not given).
  The complex of manZ + GBC03_06360 [sorA] + GBC03_06365 [sorB] + GBC03_06370 [sorF] is linked to Sorbose 1-phosphate (relation type not given).
  GBC03_11230 [scrA] is linked to Sucrose 6-phosphate (relation type not given).
  The complex of ascF + GBC03_11885 [crr] is linked to Arbutin 6-phosphate/Salicin 6-phosphate/6-Phospho-beta-D-glucosyl-(1,4)-D-glucose (relation type not given).
  The complex of agaB + GBC03_27870 [agaF] + agaD + agaC is linked to D-Galactosamine 6-phosphate (relation type not given).
  The complex of agaV + GBC03_27865 [agaE] + GBC03_27860 [agaW] + GBC03_27870 [agaF] is linked to N-Acetyl-D-galactosamine 6-phosphate (relation type not given).
  GBC03_11885 [crr] is linked to N-Acetylmuramic acid 6-phosphate (relation type not given).
  The complex of treB + GBC03_11885 [crr] is linked to alpha,alpha'-Trehalose 6-phosphate (relation type not given).
  The complex of GBC03_04065 [dgaB] + GBC03_04070 [dgaA] + GBC03_04055 [dgaD]/GBC03_25715 [dgaD] + GBC03_04060 [dgaC] is linked to D-Glucosaminate-6-phosphate (relation type not given).
  The complex of GBC03_04660 [gatB]/GBC03_17005 [gatB]/GBC03_22345 [gatB] + GBC03_04665 [gatC]/GBC03_17000 [gatC]/GBC03_22340 [gatC] + GBC03_04655 [gatA]/GBC03_16990 [gatA] is linked to Galactitol 1-phosphate (relation type not given).
  The complex of srlE/GBC03_13180 [srlE] + srlB/GBC03_13175 [srlB] + srlA/GBC03_13170 [srlA] is linked to Sorbitol 6-phosphate (relation type not given).
  cmtB/GBC03_03625 [mtlA]/GBC03_26025 [mtlA] is linked to D-Mannitol 1-phosphate (relation type not given).
  GBC03_22350 [gatA] is linked to D-Galactose 6-phosphate (relation type not given).
  The complex of GBC03_05365 [ulaA] group + GBC03_05380 [ulaC] group + GBC03_05360 [ulaB] group is linked to L-Ascorbate 6-phosphate (relation type not given).
  The complex of celB group + chbB group + chbA/GBC03_04115 [celC]/GBC03_06155 [celC] is linked to N,N'-Diacetylchitobiose 6'-phosphate/6-Phospho-beta-D-glucosyl-(1,4)-D-glucose (relation type not given).
  ptsI activates GBC03_13520 [fruB] group (ptsH, GBC03_13520 [fruB], GBC03_04690 [ptsH], GBC03_22315 [ptsH], GBC03_27805 [ptsH]) by phosphorylation.
  GBC03_13520 [fruB] group activates fruA/GBC03_27800 [fruA] by phosphorylation.
  D-Glucose is linked to the complex of GBC03_11885 [crr] + ptsG (relation type not given).
  D-Mannose is linked to the complex of manZ/GBC03_24410 [manZ] + GBC03_15675 [manY]/GBC03_24415 [manY]/GBC03_25710 [manY] + manX/GBC03_25700 [manXa]/GBC03_24405 [manX] (relation type not given).
  fruK is linked to beta-D-Fructose 1,6-bisphosphate (relation type not given).
  N-Acetyl-D-glucosamine is linked to GBC03_22575 [nagE] (relation type not given).
  Maltose/D-Glucose is linked to the complex of malX/GBC03_18890 [malX] + GBC03_11885 [crr] (relation type not given).
  D-Glucose/D-Glucoside is linked to GBC03_23320 [ptsG] (relation type not given).
  Sorbose is linked to the complex of manZ + GBC03_06360 [sorA] + GBC03_06365 [sorB] + GBC03_06370 [sorF] (relation type not given).
  ptsP activates npr by phosphorylation.
  npr activates ptsN by phosphorylation.
  Sucrose is linked to GBC03_11230 [scrA] (relation type not given).
  Arbutin/Salicin/Cellobiose is linked to the complex of ascF + GBC03_11885 [crr] (relation type not given).
  N-Acetyl-D-galactosamine is linked to the complex of agaV + GBC03_27865 [agaE] + GBC03_27860 [agaW] + GBC03_27870 [agaF] (relation type not given).
  D-Galactosamine is linked to the complex of agaB + GBC03_27870 [agaF] + agaD + agaC (relation type not given).
  Nitrogen is linked to ptsN (relation type not given).
  alpha,alpha-Trehalose is linked to the complex of treB + GBC03_11885 [crr] (relation type not given).
  N-Acetylmuramate is linked to GBC03_11885 [crr] (relation type not given).
  D-Sorbitol is linked to the complex of srlE/GBC03_13180 [srlE] + srlB/GBC03_13175 [srlB] + srlA/GBC03_13170 [srlA] (relation type not given).
  Galactitol is linked to the complex of GBC03_04660 [gatB]/GBC03_17005 [gatB]/GBC03_22345 [gatB] + GBC03_04665 [gatC]/GBC03_17000 [gatC]/GBC03_22340 [gatC] + GBC03_04655 [gatA]/GBC03_16990 [gatA] (relation type not given).
  2-Amino-2-deoxy-D-gluconate is linked to the complex of GBC03_04065 [dgaB] + GBC03_04070 [dgaA] + GBC03_04055 [dgaD]/GBC03_25715 [dgaD] + GBC03_04060 [dgaC] (relation type not given).
  Mannitol is linked to cmtB/GBC03_03625 [mtlA]/GBC03_26025 [mtlA] (relation type not given).
  Ascorbate is linked to the complex of GBC03_05365 [ulaA] group + GBC03_05380 [ulaC] group + GBC03_05360 [ulaB] group (relation type not given).
  D-Galactose is linked to GBC03_22350 [gatA] (relation type not given).
  Cellobiose/Chitobiose is linked to the complex of celB group + chbB group + chbA/GBC03_04115 [celC]/GBC03_06155 [celC] (relation type not given).

Genes
  fruK (GBC03_13525): 1-phosphofructokinase [K00882; EC 2.7.1.56]
  GBC03_27870: PTS N-acetylgalactosamine transporter subunit IIA [K02744; EC 2.7.1.-]
  agaV (GBC03_27855): PTS N-acetylgalactosamine transporter subunit IIB [K02745; EC 2.7.1.-]
  GBC03_27860: PTS N-acetylgalactosamine transporter subunit IIC [K02746]
  GBC03_27865: PTS N-acetylgalactosamine transporter subunit IID [K02747]
  GBC03_03910: PTS glucose transporter subunit IIBC [K02750; EC 2.7.1.208, 2.7.1.-]
  GBC03_04265: PTS alpha-glucoside transporter subunit IICB [K02750; EC 2.7.1.208, 2.7.1.-]
  ascF (GBC03_09985): PTS cellobiose\/arbutin\/salicin transporter subunit IIBC [K02753; EC 2.7.1.-]
  GBC03_04115: PTS N,N'-diacetylchitobiose transporter subunit IIA [K02759; EC 2.7.1.196, 2.7.1.205]
  GBC03_06155: PTS lactose/cellobiose transporter subunit IIA [K02759; EC 2.7.1.196, 2.7.1.205]
  chbA (GBC03_18740): PTS N,N'-diacetylchitobiose transporter subunit IIA [K02759; EC 2.7.1.196, 2.7.1.205]
  GBC03_04100: PTS sugar transporter subunit IIB [K02760; EC 2.7.1.196, 2.7.1.205]
  GBC03_06160: PTS sugar transporter subunit IIB [K02760; EC 2.7.1.196, 2.7.1.205]
  chbB (GBC03_18750): PTS N,N'-diacetylchitobiose transporter subunit IIB [K02760; EC 2.7.1.196, 2.7.1.205]
  GBC03_24360: PTS cellobiose transporter subunit IIB [K02760; EC 2.7.1.196, 2.7.1.205]
  GBC03_04105: PTS sugar transporter subunit IIC [K02761]
  GBC03_08545: PTS sugar transporter subunit IIC [K02761]
  celB (GBC03_11570): PTS cellobiose transporter subunit IIC [K02761]
  chbC (GBC03_18745): PTS N,N'-diacetylchitobiose transporter subunit IIC [K02761]
  fruA (GBC03_13530): PTS fructose transporter subunit IIBC [K02770; EC 2.7.1.202]
  GBC03_27800: PTS fructose transporter subunit IIC [K02770; EC 2.7.1.202]
  GBC03_04655: PTS sugar transporter subunit IIA [K02773; EC 2.7.1.200]
  GBC03_16990: PTS sugar transporter subunit IIA [K02773; EC 2.7.1.200]
  GBC03_04660: PTS galactitol transporter subunit IIB [K02774; EC 2.7.1.200]
  GBC03_17005: PTS sugar transporter subunit IIB [K02774; EC 2.7.1.200]
  GBC03_22345: PTS sugar transporter subunit IIB [K02774; EC 2.7.1.200]
  GBC03_04665: PTS galactitol transporter subunit IIC [K02775]
  GBC03_17000: permease [K02775]
  GBC03_22340: PTS galactitol transporter subunit IIC [K02775]
  GBC03_11885: PTS glucose transporter subunit IIA [K02777; EC 2.7.1.-]
  ptsG (GBC03_19705): PTS glucose transporter subunit IIBC [K02779; EC 2.7.1.199]
  srlB (GBC03_10040): PTS glucitol/sorbitol transporter subunit IIA [K02781; EC 2.7.1.198]
  GBC03_13175: PTS glucose transporter subunit IIA [K02781; EC 2.7.1.198]
  srlE (GBC03_10045): PTS glucitol/sorbitol transporter subunit IIB [K02782; EC 2.7.1.198]
  GBC03_13180: PTS sorbitol transporter subunit IIB [K02782; EC 2.7.1.198]
  srlA (GBC03_10050): PTS glucitol\/sorbitol transporter subunit IIC [K02783]
  GBC03_13170: PTS sorbitol transporter subunit IIC [K02783]
  GBC03_04690: HPr family phosphocarrier protein [K02784]
  ptsH (GBC03_11895): phosphocarrier protein Hpr [K02784]
  GBC03_22315: HPr family phosphocarrier protein [K02784]
  GBC03_27805: HPr family phosphocarrier protein [K02784]
  malX (GBC03_18010): PTS maltose transporter subunit IICB [K02791; EC 2.7.1.199, 2.7.1.208]
  GBC03_18890: PTS glucose transporter subunit IIB [K02791; EC 2.7.1.199, 2.7.1.208]
  GBC03_25700: PTS fructose transporter subunit IIA [K02793; EC 2.7.1.191]
  manX (GBC03_15680): PTS mannose transporter subunit IIAB [K02794; EC 2.7.1.191]
  GBC03_24405: PTS mannose/fructose/sorbose transporter subunit IIB [K02794; EC 2.7.1.191]
  GBC03_15675: mannose\/fructose\/sorbose family PTS transporter subunit IIC [K02795]
  GBC03_24415: PTS sorbose transporter subunit IIC [K02795]
  GBC03_25710: PTS sugar transporter subunit IIC [K02795]
  manZ (GBC03_15670): PTS mannose transporter subunit IID [K02796]
  GBC03_24410: PTS fructose transporter subunit IID [K02796]
  cmtB (GBC03_26030): PTS mannitol transporter subunit IIA [K02798; EC 2.7.1.197]
  GBC03_03625: PTS mannitol transporter subunit IICBA [K02800; EC 2.7.1.197]
  GBC03_26025: PTS mannitol transporter subunit IICBA [K02800; EC 2.7.1.197]
  GBC03_22575: PTS N-acetyl glucosamine transporter subunit IIABC [K02804; EC 2.7.1.193]
  ptsN (GBC03_28245): PTS IIA-like nitrogen regulatory protein PtsN [K02806; EC 2.7.1.-]
  GBC03_11230: PTS sugar transporter subunit IIC [K02810; EC 2.7.1.211]
  GBC03_06370: PTS sorbose transporter subunit IIA [K02812; EC 2.7.1.206]
  GBC03_06365: PTS fructose transporter subunit IIB [K02813; EC 2.7.1.206]
  GBC03_06360: mannose\/fructose\/sorbose family PTS transporter subunit IIC [K02814]
  manZ (GBC03_06355): PTS mannose transporter subunit IID [K02815]
  treB (GBC03_07710): PTS trehalose transporter subunit IIBC [K02819; EC 2.7.1.201]
  GBC03_05380: PTS fructose transporter subunit IIA [K02821; EC 2.7.1.194]
  GBC03_12835: PTS sugar transporter subunit IIA [K02821; EC 2.7.1.194]
  GBC03_21020: PTS sugar transporter subunit IIA [K02821; EC 2.7.1.194]
  GBC03_23945: PTS sugar transporter subunit IIA [K02821; EC 2.7.1.194]
  GBC03_05360: PTS lactose transporter subunit IIB [K02822; EC 2.7.1.194]
  GBC03_12840: PTS mannitol transporter subunit IIB [K02822; EC 2.7.1.194]
  GBC03_21000: PTS ascorbate transporter subunit IIB [K02822; EC 2.7.1.194]
  GBC03_23950: PTS mannose transporter subunit IIA [K02822; EC 2.7.1.194]
  GBC03_05365: PTS sugar transporter subunit IIC [K03475]
  GBC03_12845: PTS ascorbate transporter subunit IIC [K03475]
  GBC03_21005: PTS sugar transporter subunit IIC [K03475]
  GBC03_23955: PTS ascorbate transporter subunit IIC [K03475]
  ptsI (GBC03_11890): phosphoenolpyruvate-protein phosphotransferase PtsI [K08483; EC 2.7.3.9]
  ptsP (GBC03_09460): phosphoenolpyruvate--protein phosphotransferase [K08484; EC 2.7.3.9]
  npr (GBC03_28255): PTS phosphocarrier protein NPr [K08485]
  agaB (GBC03_27890): PTS N-acetylgalactosamine transporter subunit IIB [K10984; EC 2.7.1.-]
  agaC (GBC03_27895): PTS N-acetylgalactosamine transporter subunit IIC [K10985]
  agaD (GBC03_27900): PTS N-acetylgalactosamine transporter subunit IID [K10986]
  GBC03_13520: HPr family phosphocarrier protein [K11183; EC 2.7.1.202]
  GBC03_04070: PTS fructose transporter subunit IIA [K17464; EC 2.7.1.203]
  GBC03_04065: PTS sugar transporter [K17465; EC 2.7.1.203]
  GBC03_04060: PTS sugar transporter subunit IIC [K17466]
  GBC03_04055: PTS system mannose\/fructose\/sorbose family transporter subunit IID [K17467]
  GBC03_25715: PTS system mannose/fructose/sorbose family transporter subunit IID [K17467]
  GBC03_22350: hypothetical protein [K20112; EC 2.7.1.204]
  GBC03_23320: PTS N-acetylglucosamine transporter subunit IICB [K20118; EC 2.7.1.199]

Name of this pathway: Phosphotransferase system (PTS) - Citrobacter telavivensis
KEGG pathway ctel02060
Class: Environmental Information Processing > Membrane transport
